A KEGG organism pathway
Organism: Selenomonas dianae (Prokaryotes > Bacteria > other Bacillota > Selenomonas)
Genes are placed on KEGG's reference pathway by orthology. The organism may not use every step.

## Reactions
- 4-Aminobutanoate <=> Succinate semialdehyde. 4-Aminobutanoate + 2-Oxoglutarate <=> Succinate semialdehyde + L-Glutamate (R01648, EC 2.6.1.19). Catalysed by 4-aminobutyrate aminotransferase / (S)-3-amino-2-methylpropionate transaminase / 5-aminovalerate transaminase: QU667_07970.
- L-Glutamate <=> Ammonia + 2-Oxoglutarate. L-Glutamate + NADP+ + H2O <=> 2-Oxoglutarate + Ammonia + NADPH + H+ (R00248, EC 1.4.1.13, 1.4.1.4). Catalysed by glutamate dehydrogenase (NADP+): gdhA (QU667_05690); glutamate synthase (NADPH) small chain: QU667_07045.
- L-Glutamine + 2-Oxoglutarate => L-Glutamate. 2 L-Glutamate + NADP+ <=> L-Glutamine + 2-Oxoglutarate + NADPH + H+ (R00114, EC 1.4.1.13). Catalysed by glutamate synthase (NADPH) small chain: QU667_07045.
- L-Glutamate => L-Glutamine. ATP + L-Glutamate + Ammonia <=> ADP + Orthophosphate + L-Glutamine (R00253, EC 6.3.1.2). Catalysed by glutamine synthetase: QU667_07225.
- L-Glutamine => Ammonia + L-Glutamate. L-Glutamine + H2O <=> L-Glutamate + Ammonia (R00256, EC 6.3.5.5). Catalysed by carbamoyl-phosphate synthase large subunit: carB (QU667_06570); carbamoyl-phosphate synthase small subunit: carA (QU667_06575).
- L-Glutamine => Carbamoyl phosphate. 2 ATP + L-Glutamine + HCO3- + H2O <=> 2 ADP + Orthophosphate + L-Glutamate + Carbamoyl phosphate (R00575, EC 6.3.5.5). Catalysed by carbamoyl-phosphate synthase large subunit: carB; carbamoyl-phosphate synthase small subunit: carA.
- L-Glutamine => D-Glucosamine 6-phosphate. L-Glutamine + D-Fructose 6-phosphate <=> L-Glutamate + D-Glucosamine 6-phosphate (R00768, EC 2.6.1.16). Catalysed by glutamine---fructose-6-phosphate transaminase (isomerizing): glmS (QU667_05670).
- L-Glutamine => 5-Phosphoribosylamine. 5-Phosphoribosylamine + Diphosphate + L-Glutamate <=> L-Glutamine + 5-Phospho-alpha-D-ribose 1-diphosphate + H2O (R01072, EC 2.4.2.14). Catalysed by amidophosphoribosyltransferase: purF (QU667_05825).
- L-Aspartate <=> Oxaloacetate. L-Aspartate + 2-Oxoglutarate <=> Oxaloacetate + L-Glutamate (R00355, EC 2.6.1.1). Catalysed by aspartate aminotransferase: QU667_03545.
- L-Asparagine => L-Aspartate. L-Asparagine + H2O <=> L-Aspartate + Ammonia (R00485, EC 3.5.1.1). Catalysed by L-asparaginase: QU667_09810.
- L-Aspartate => Fumarate. L-Aspartate <=> Fumarate + Ammonia (R00490, EC 4.3.1.1). Catalysed by aspartate ammonia-lyase: QU667_01380.
- L-Aspartate <=> L-Asparagine. ATP + L-Aspartate + L-Glutamine + H2O <=> AMP + Diphosphate + L-Asparagine + L-Glutamate (R00578, EC 6.3.5.4). Catalysed by asparagine synthase (glutamine-hydrolysing): asnB (QU667_10795).
- L-Aspartate => N6-(1,2-Dicarboxyethyl)-AMP. GTP + IMP + L-Aspartate <=> GDP + Orthophosphate + N6-(1,2-Dicarboxyethyl)-AMP (R01135, EC 6.3.4.4). Catalysed by adenylosuccinate synthase: QU667_01420.
- N6-(1,2-Dicarboxyethyl)-AMP => Fumarate. N6-(1,2-Dicarboxyethyl)-AMP <=> Fumarate + AMP (R01083, EC 4.3.2.2). Catalysed by adenylosuccinate lyase: purB (QU667_01425).
- L-Aspartate => N-Carbamoyl-L-aspartate. Carbamoyl phosphate + L-Aspartate <=> Orthophosphate + N-Carbamoyl-L-aspartate (R01397, EC 2.1.3.2). Catalysed by aspartate carbamoyltransferase catalytic subunit: QU667_06585.
- L-Aspartate => N-(L-Arginino)succinate. ATP + L-Citrulline + L-Aspartate <=> AMP + Diphosphate + N-(L-Arginino)succinate (R01954, EC 6.3.4.5). Catalysed by argininosuccinate synthase: QU667_05305.
- N-(L-Arginino)succinate => Fumarate. N-(L-Arginino)succinate <=> Fumarate + L-Arginine (R01086, EC 4.3.2.1). Catalysed by argininosuccinate lyase: argH (QU667_05310).

This pathway is Alanine, aspartate and glutamate metabolism - Selenomonas dianae.
KEGG pathway sdia00250
Class: Metabolism > Amino acid metabolism
